L-leucine biosynthesis in Flexivirga oryzae

Class: Amino-acid biosynthesis. Proteins placed by automatic annotation (unreviewed entries).

Sub-pathway: L-leucine from 3-methyl-2-oxobutanoate
Step 1 of 4: 2-isopropylmalate synthase (EC 2.3.3.13). Genes: leuA (FHU39_001061, A0A839N135)
  3-methyl-2-oxobutanoate + acetyl-CoA + H2O = (2S)-2-isopropylmalate + CoA + H(+) [RHEA:21524]
Step 2 of 4: 3-isopropylmalate dehydratase (EC 4.2.1.33). Genes: leuD (FHU39_000817, A0A839N4C2), leuC (FHU39_000816, A0A839N845)
  (2R,3S)-3-isopropylmalate = (2S)-2-isopropylmalate [RHEA:32287]
Step 3 of 4: 3-isopropylmalate dehydrogenase (EC 1.1.1.85). Genes: leuB (FHU39_000336, A0A839N6L6)
  (2R,3S)-3-isopropylmalate + NAD(+) = 4-methyl-2-oxopentanoate + CO2 + NADH [RHEA:32271]
Step 4 of 4: branched-chain-amino-acid transaminase (EC 2.6.1.42). Genes: FHU39_000337 (A0A839N334)
  L-valine + 2-oxoglutarate = 3-methyl-2-oxobutanoate + L-glutamate [RHEA:24813]
  L-leucine + 2-oxoglutarate = 4-methyl-2-oxopentanoate + L-glutamate [RHEA:18321]
  L-isoleucine + 2-oxoglutarate = (S)-3-methyl-2-oxopentanoate + L-glutamate [RHEA:24801]
